Organism: Eutrema salsugineum
Source: PlantRegMap
Method: promoter motif matches that lie in conserved elements or pass the FunTFBS conservation filter

Targets with a functional binding site (FunTFBS) (108):
Thhalv10010506m.g Thhalv10013490m.g Thhalv10006051m.g Thhalv10020579m.g Thhalv10003404m.g Thhalv10013229m.g Thhalv10019955m.g Thhalv10028283m.g Thhalv10014626m.g Thhalv10025975m.g Thhalv10010281m.g Thhalv10012131m.g Thhalv10017380m.g Thhalv10014592m.g Thhalv10026080m.g Thhalv10006164m.g Thhalv10010626m.g Thhalv10005265m.g Thhalv10015909m.g Thhalv10001333m.g Thhalv10025952m.g Thhalv10012542m.g Thhalv10011274m.g Thhalv10000467m.g Thhalv10005616m.g
Thhalv10024089m.g Thhalv10014089m.g Thhalv10016683m.g Thhalv10028562m.g Thhalv10011503m.g Thhalv10001602m.g Thhalv10018478m.g Thhalv10012551m.g Thhalv10025710m.g Thhalv10001360m.g Thhalv10020823m.g Thhalv10005351m.g Thhalv10001287m.g Thhalv10020012m.g Thhalv10022707m.g Thhalv10013424m.g Thhalv10004112m.g Thhalv10023402m.g Thhalv10026428m.g Thhalv10026440m.g Thhalv10014142m.g Thhalv10002461m.g Thhalv10012970m.g Thhalv10023381m.g Thhalv10014536m.g
Thhalv10022959m.g Thhalv10002955m.g Thhalv10016594m.g Thhalv10007586m.g Thhalv10014634m.g Thhalv10020467m.g Thhalv10023646m.g Thhalv10005605m.g Thhalv10012994m.g Thhalv10006440m.g Thhalv10015396m.g Thhalv10012411m.g Thhalv10007183m.g Thhalv10016975m.g Thhalv10004120m.g Thhalv10021220m.g Thhalv10025456m.g Thhalv10000072m.g Thhalv10006211m.g Thhalv10026251m.g Thhalv10026175m.g Thhalv10021700m.g Thhalv10005444m.g Thhalv10001567m.g Thhalv10000330m.g
Thhalv10016222m.g Thhalv10028691m.g Thhalv10000178m.g Thhalv10001961m.g Thhalv10009812m.g Thhalv10015461m.g Thhalv10010255m.g Thhalv10006944m.g Thhalv10021074m.g Thhalv10026477m.g Thhalv10019098m.g Thhalv10010364m.g Thhalv10004793m.g Thhalv10018440m.g Thhalv10028164m.g Thhalv10013596m.g Thhalv10004273m.g Thhalv10008997m.g Thhalv10025454m.g Thhalv10025994m.g Thhalv10010779m.g Thhalv10011268m.g Thhalv10010065m.g Thhalv10004629m.g Thhalv10021964m.g
Thhalv10000661m.g Thhalv10002566m.g Thhalv10016651m.g Thhalv10022245m.g Thhalv10010582m.g Thhalv10005136m.g Thhalv10023536m.g Thhalv10017773m.g

Targets with a motif in a conserved element (816):
Thhalv10000004m.g, Thhalv10000105m.g, Thhalv10000163m.g, Thhalv10000170m.g, Thhalv10000332m.g, Thhalv10000376m.g, Thhalv10000409m.g, Thhalv10000570m.g, Thhalv10000634m.g, Thhalv10000725m.g, Thhalv10000731m.g, Thhalv10000739m.g, Thhalv10000804m.g, Thhalv10000810m.g, Thhalv10000819m.g, Thhalv10000836m.g, Thhalv10000838m.g, Thhalv10000887m.g, Thhalv10000912m.g, Thhalv10000943m.g, Thhalv10000956m.g, Thhalv10000968m.g, Thhalv10001040m.g, Thhalv10001155m.g, Thhalv10001175m.g,
Thhalv10001305m.g, Thhalv10001316m.g, Thhalv10001326m.g, Thhalv10001339m.g, Thhalv10001342m.g, Thhalv10001385m.g, Thhalv10001405m.g, Thhalv10001415m.g, Thhalv10001455m.g, Thhalv10001527m.g, Thhalv10001528m.g, Thhalv10001529m.g, Thhalv10001544m.g, Thhalv10001556m.g, Thhalv10001593m.g, Thhalv10001614m.g, Thhalv10001618m.g, Thhalv10001622m.g, Thhalv10001624m.g, Thhalv10001667m.g, Thhalv10001700m.g, Thhalv10001714m.g, Thhalv10001750m.g, Thhalv10001759m.g, Thhalv10001814m.g,
Thhalv10001825m.g, Thhalv10001830m.g, Thhalv10001932m.g, Thhalv10002010m.g, Thhalv10002135m.g, Thhalv10002172m.g, Thhalv10002333m.g, Thhalv10002376m.g, Thhalv10002384m.g, Thhalv10002411m.g, Thhalv10002429m.g, Thhalv10002434m.g, Thhalv10002541m.g, Thhalv10002631m.g, Thhalv10002677m.g, Thhalv10002684m.g, Thhalv10002703m.g, Thhalv10002705m.g, Thhalv10002722m.g, Thhalv10002727m.g, Thhalv10002991m.g, Thhalv10003150m.g, Thhalv10003310m.g, Thhalv10003405m.g, Thhalv10003427m.g,
Thhalv10003527m.g, Thhalv10003553m.g, Thhalv10003556m.g, Thhalv10003573m.g, Thhalv10003595m.g, Thhalv10003611m.g, Thhalv10003632m.g, Thhalv10003644m.g, Thhalv10003686m.g, Thhalv10003700m.g, Thhalv10003707m.g, Thhalv10003718m.g, Thhalv10003791m.g, Thhalv10003793m.g, Thhalv10003796m.g, Thhalv10003863m.g, Thhalv10003866m.g, Thhalv10003879m.g, Thhalv10003931m.g, Thhalv10003998m.g, Thhalv10004006m.g, Thhalv10004010m.g, Thhalv10004102m.g, Thhalv10004142m.g, Thhalv10004188m.g,
Thhalv10004197m.g, Thhalv10004224m.g, Thhalv10004249m.g, Thhalv10004250m.g, Thhalv10004268m.g, Thhalv10004281m.g, Thhalv10004388m.g, Thhalv10004409m.g, Thhalv10004429m.g, Thhalv10004449m.g, Thhalv10004518m.g, Thhalv10004546m.g, Thhalv10004608m.g, Thhalv10004626m.g, Thhalv10004628m.g, Thhalv10004708m.g, Thhalv10004713m.g, Thhalv10004738m.g, Thhalv10004751m.g, Thhalv10004757m.g, Thhalv10004786m.g, Thhalv10004831m.g, Thhalv10004851m.g, Thhalv10004876m.g, Thhalv10004901m.g,
Thhalv10004930m.g, Thhalv10004934m.g, Thhalv10004993m.g, Thhalv10004996m.g, Thhalv10005034m.g, Thhalv10005042m.g, Thhalv10005074m.g, Thhalv10005108m.g, Thhalv10005112m.g, Thhalv10005186m.g, Thhalv10005223m.g, Thhalv10005235m.g, Thhalv10005280m.g, Thhalv10005281m.g, Thhalv10005309m.g, Thhalv10005325m.g, Thhalv10005332m.g, Thhalv10005368m.g, Thhalv10005376m.g, Thhalv10005395m.g, Thhalv10005467m.g, Thhalv10005498m.g, Thhalv10005511m.g, Thhalv10005551m.g, Thhalv10005661m.g,
Thhalv10005755m.g, Thhalv10005766m.g, Thhalv10005790m.g, Thhalv10005797m.g, Thhalv10005821m.g, Thhalv10005901m.g, Thhalv10005940m.g, Thhalv10005945m.g, Thhalv10005960m.g, Thhalv10005965m.g, Thhalv10005968m.g, Thhalv10005989m.g, Thhalv10006001m.g, Thhalv10006052m.g, Thhalv10006085m.g, Thhalv10006095m.g, Thhalv10006140m.g, Thhalv10006146m.g, Thhalv10006160m.g, Thhalv10006173m.g, Thhalv10006197m.g, Thhalv10006212m.g, Thhalv10006244m.g, Thhalv10006327m.g, Thhalv10006348m.g,
Thhalv10006410m.g, Thhalv10006482m.g, Thhalv10006584m.g, Thhalv10006597m.g, Thhalv10006672m.g, Thhalv10006692m.g, Thhalv10006701m.g, Thhalv10006725m.g, Thhalv10006729m.g, Thhalv10006730m.g, Thhalv10006770m.g, Thhalv10006778m.g, Thhalv10006912m.g, Thhalv10006967m.g, Thhalv10007004m.g, Thhalv10007021m.g, Thhalv10007051m.g, Thhalv10007108m.g, Thhalv10007116m.g, Thhalv10007126m.g, Thhalv10007186m.g, Thhalv10007191m.g, Thhalv10007242m.g, Thhalv10007287m.g, Thhalv10007317m.g,
Thhalv10007345m.g, Thhalv10007358m.g, Thhalv10007381m.g, Thhalv10007405m.g, Thhalv10007414m.g, Thhalv10007459m.g, Thhalv10007483m.g, Thhalv10007516m.g, Thhalv10007557m.g, Thhalv10007576m.g, Thhalv10007596m.g, Thhalv10007605m.g, Thhalv10007608m.g, Thhalv10007614m.g, Thhalv10007669m.g, Thhalv10007720m.g, Thhalv10007743m.g, Thhalv10007785m.g, Thhalv10007847m.g, Thhalv10007876m.g, Thhalv10007923m.g, Thhalv10007925m.g, Thhalv10007930m.g, Thhalv10007946m.g, Thhalv10007987m.g,
Thhalv10008041m.g, Thhalv10008116m.g, Thhalv10008133m.g, Thhalv10008142m.g, Thhalv10008194m.g, Thhalv10008235m.g, Thhalv10008288m.g, Thhalv10008298m.g, Thhalv10008304m.g, Thhalv10008349m.g, Thhalv10008378m.g, Thhalv10008386m.g, Thhalv10008387m.g, Thhalv10008395m.g, Thhalv10008445m.g, Thhalv10008454m.g, Thhalv10008472m.g, Thhalv10008513m.g, Thhalv10008577m.g, Thhalv10008643m.g, Thhalv10008645m.g, Thhalv10008660m.g, Thhalv10008695m.g, Thhalv10008744m.g, Thhalv10008791m.g,
Thhalv10008859m.g, Thhalv10008868m.g, Thhalv10008878m.g, Thhalv10008888m.g, Thhalv10008898m.g, Thhalv10008899m.g, Thhalv10008904m.g, Thhalv10008923m.g, Thhalv10009004m.g, Thhalv10009013m.g, Thhalv10009026m.g, Thhalv10009035m.g, Thhalv10009042m.g, Thhalv10009067m.g, Thhalv10009081m.g, Thhalv10009093m.g, Thhalv10009100m.g, Thhalv10009126m.g, Thhalv10009172m.g, Thhalv10009186m.g, Thhalv10009285m.g, Thhalv10009309m.g, Thhalv10009325m.g, Thhalv10009349m.g, Thhalv10009520m.g,
Thhalv10009532m.g, Thhalv10009597m.g, Thhalv10009666m.g, Thhalv10009681m.g, Thhalv10009701m.g, Thhalv10009723m.g, Thhalv10009810m.g, Thhalv10009816m.g, Thhalv10009828m.g, Thhalv10009934m.g, Thhalv10009956m.g, Thhalv10009970m.g, Thhalv10010014m.g, Thhalv10010050m.g, Thhalv10010087m.g, Thhalv10010105m.g, Thhalv10010112m.g, Thhalv10010115m.g, Thhalv10010119m.g, Thhalv10010160m.g, Thhalv10010211m.g, Thhalv10010247m.g, Thhalv10010256m.g, Thhalv10010268m.g, Thhalv10010295m.g,
Thhalv10010305m.g, Thhalv10010375m.g, Thhalv10010392m.g, Thhalv10010519m.g, Thhalv10010541m.g, Thhalv10010577m.g, Thhalv10010580m.g, Thhalv10010658m.g, Thhalv10010660m.g, Thhalv10010715m.g, Thhalv10010782m.g, Thhalv10010841m.g, Thhalv10010925m.g, Thhalv10011000m.g, Thhalv10011023m.g, Thhalv10011041m.g, Thhalv10011071m.g, Thhalv10011163m.g, Thhalv10011170m.g, Thhalv10011185m.g, Thhalv10011215m.g, Thhalv10011218m.g, Thhalv10011301m.g, Thhalv10011340m.g, Thhalv10011359m.g,
Thhalv10011410m.g, Thhalv10011439m.g, Thhalv10011512m.g, Thhalv10011515m.g, Thhalv10011519m.g, Thhalv10011537m.g, Thhalv10011551m.g, Thhalv10011564m.g, Thhalv10011590m.g, Thhalv10011599m.g, Thhalv10011639m.g, Thhalv10011698m.g, Thhalv10011754m.g, Thhalv10011787m.g, Thhalv10011842m.g, Thhalv10011879m.g, Thhalv10012006m.g, Thhalv10012032m.g, Thhalv10012068m.g, Thhalv10012222m.g, Thhalv10012237m.g, Thhalv10012314m.g, Thhalv10012402m.g, Thhalv10012416m.g, Thhalv10012426m.g,
Thhalv10012466m.g, Thhalv10012479m.g, Thhalv10012480m.g, Thhalv10012496m.g, Thhalv10012499m.g, Thhalv10012514m.g, Thhalv10012516m.g, Thhalv10012524m.g, Thhalv10012579m.g, Thhalv10012585m.g, Thhalv10012586m.g, Thhalv10012595m.g, Thhalv10012600m.g, Thhalv10012614m.g, Thhalv10012615m.g, Thhalv10012625m.g, Thhalv10012633m.g, Thhalv10012636m.g, Thhalv10012639m.g, Thhalv10012677m.g, Thhalv10012720m.g, Thhalv10012753m.g, Thhalv10012761m.g, Thhalv10012783m.g, Thhalv10012789m.g,
Thhalv10012795m.g, Thhalv10012809m.g, Thhalv10012819m.g, Thhalv10012864m.g, Thhalv10012891m.g, Thhalv10012905m.g, Thhalv10012923m.g, Thhalv10012973m.g, Thhalv10012987m.g, Thhalv10013016m.g, Thhalv10013023m.g, Thhalv10013040m.g, Thhalv10013042m.g, Thhalv10013082m.g, Thhalv10013106m.g, Thhalv10013161m.g, Thhalv10013187m.g, Thhalv10013195m.g, Thhalv10013319m.g, Thhalv10013367m.g, Thhalv10013395m.g, Thhalv10013439m.g, Thhalv10013448m.g, Thhalv10013493m.g, Thhalv10013510m.g,
Thhalv10013537m.g, Thhalv10013543m.g, Thhalv10013549m.g, Thhalv10013617m.g, Thhalv10013747m.g, Thhalv10013751m.g, Thhalv10013792m.g, Thhalv10013821m.g, Thhalv10013826m.g, Thhalv10013866m.g, Thhalv10013873m.g, Thhalv10013887m.g, Thhalv10013921m.g, Thhalv10013959m.g, Thhalv10014015m.g, Thhalv10014048m.g, Thhalv10014049m.g, Thhalv10014075m.g, Thhalv10014119m.g, Thhalv10014120m.g, Thhalv10014135m.g, Thhalv10014170m.g, Thhalv10014310m.g, Thhalv10014372m.g, Thhalv10014390m.g,
Thhalv10014398m.g, Thhalv10014438m.g, Thhalv10014448m.g, Thhalv10014512m.g, Thhalv10014528m.g, Thhalv10014568m.g, Thhalv10014600m.g, Thhalv10014607m.g, Thhalv10014630m.g, Thhalv10014635m.g, Thhalv10014691m.g, Thhalv10014735m.g, Thhalv10014736m.g, Thhalv10014753m.g, Thhalv10014765m.g, Thhalv10014812m.g, Thhalv10014813m.g, Thhalv10014829m.g, Thhalv10014832m.g, Thhalv10014844m.g, Thhalv10014948m.g, Thhalv10014980m.g, Thhalv10014984m.g, Thhalv10015037m.g, Thhalv10015071m.g,
Thhalv10015074m.g, Thhalv10015097m.g, Thhalv10015115m.g, Thhalv10015122m.g, Thhalv10015136m.g, Thhalv10015193m.g, Thhalv10015206m.g, Thhalv10015212m.g, Thhalv10015317m.g, Thhalv10015325m.g, Thhalv10015335m.g, Thhalv10015391m.g, Thhalv10015395m.g, Thhalv10015483m.g, Thhalv10015492m.g, Thhalv10015550m.g, Thhalv10015577m.g, Thhalv10015669m.g, Thhalv10015675m.g, Thhalv10015733m.g, Thhalv10015798m.g, Thhalv10015801m.g, Thhalv10015802m.g, Thhalv10015834m.g, Thhalv10015844m.g,
Thhalv10016138m.g, Thhalv10016146m.g, Thhalv10016153m.g, Thhalv10016156m.g, Thhalv10016190m.g, Thhalv10016206m.g, Thhalv10016344m.g, Thhalv10016360m.g, Thhalv10016387m.g, Thhalv10016421m.g, Thhalv10016427m.g, Thhalv10016444m.g, Thhalv10016538m.g, Thhalv10016654m.g, Thhalv10016662m.g, Thhalv10016694m.g, Thhalv10016708m.g, Thhalv10016764m.g, Thhalv10016770m.g, Thhalv10016771m.g, Thhalv10016782m.g, Thhalv10016803m.g, Thhalv10016827m.g, Thhalv10016838m.g, Thhalv10016863m.g,
Thhalv10016901m.g, Thhalv10016966m.g, Thhalv10016982m.g, Thhalv10016992m.g, Thhalv10016998m.g, Thhalv10017025m.g, Thhalv10017031m.g, Thhalv10017089m.g, Thhalv10017137m.g, Thhalv10017212m.g, Thhalv10017233m.g, Thhalv10017237m.g, Thhalv10017243m.g, Thhalv10017282m.g, Thhalv10017359m.g, Thhalv10017370m.g, Thhalv10017441m.g, Thhalv10017447m.g, Thhalv10017468m.g, Thhalv10017484m.g, Thhalv10017587m.g, Thhalv10017635m.g, Thhalv10017759m.g, Thhalv10017969m.g, Thhalv10017984m.g,
Thhalv10017993m.g, Thhalv10018004m.g, Thhalv10018032m.g, Thhalv10018043m.g, Thhalv10018089m.g, Thhalv10018101m.g, Thhalv10018106m.g, Thhalv10018115m.g, Thhalv10018229m.g, Thhalv10018240m.g, Thhalv10018253m.g, Thhalv10018264m.g, Thhalv10018278m.g, Thhalv10018312m.g, Thhalv10018353m.g, Thhalv10018376m.g, Thhalv10018396m.g, Thhalv10018405m.g, Thhalv10018414m.g, Thhalv10018438m.g, Thhalv10018484m.g, Thhalv10018522m.g, Thhalv10018536m.g, Thhalv10018618m.g, Thhalv10018711m.g,
Thhalv10018720m.g, Thhalv10018722m.g, Thhalv10018757m.g, Thhalv10018800m.g, Thhalv10018832m.g, Thhalv10018838m.g, Thhalv10018922m.g, Thhalv10019026m.g, Thhalv10019066m.g, Thhalv10019115m.g, Thhalv10019119m.g, Thhalv10019201m.g, Thhalv10019226m.g, Thhalv10019230m.g, Thhalv10019233m.g, Thhalv10019289m.g, Thhalv10019294m.g, Thhalv10019350m.g, Thhalv10019377m.g, Thhalv10019409m.g, Thhalv10019414m.g, Thhalv10019503m.g, Thhalv10019600m.g, Thhalv10019620m.g, Thhalv10019632m.g,
Thhalv10019720m.g, Thhalv10019786m.g, Thhalv10019788m.g, Thhalv10019796m.g, Thhalv10019881m.g, Thhalv10019906m.g, Thhalv10019915m.g, Thhalv10019937m.g, Thhalv10019940m.g, Thhalv10019943m.g, Thhalv10019950m.g, Thhalv10019963m.g, Thhalv10019984m.g, Thhalv10020062m.g, Thhalv10020069m.g, Thhalv10020083m.g, Thhalv10020133m.g, Thhalv10020144m.g, Thhalv10020148m.g, Thhalv10020154m.g, Thhalv10020182m.g, Thhalv10020292m.g, Thhalv10020333m.g, Thhalv10020361m.g, Thhalv10020381m.g,
Thhalv10020421m.g, Thhalv10020428m.g, Thhalv10020435m.g, Thhalv10020472m.g, Thhalv10020476m.g, Thhalv10020485m.g, Thhalv10020551m.g, Thhalv10020566m.g, Thhalv10020620m.g, Thhalv10020626m.g, Thhalv10020676m.g, Thhalv10020689m.g, Thhalv10020754m.g, Thhalv10020789m.g, Thhalv10020802m.g, Thhalv10020850m.g, Thhalv10020851m.g, Thhalv10020860m.g, Thhalv10020869m.g, Thhalv10020885m.g, Thhalv10020894m.g, Thhalv10020961m.g, Thhalv10021072m.g, Thhalv10021166m.g, Thhalv10021177m.g,
Thhalv10021182m.g, Thhalv10021190m.g, Thhalv10021215m.g, Thhalv10021243m.g, Thhalv10021259m.g, Thhalv10021264m.g, Thhalv10021291m.g, Thhalv10021359m.g, Thhalv10021380m.g, Thhalv10021414m.g, Thhalv10021455m.g, Thhalv10021463m.g, Thhalv10021521m.g, Thhalv10021543m.g, Thhalv10021544m.g, Thhalv10021632m.g, Thhalv10021669m.g, Thhalv10021677m.g, Thhalv10021682m.g, Thhalv10021715m.g, Thhalv10021740m.g, Thhalv10021741m.g, Thhalv10021777m.g, Thhalv10021801m.g, Thhalv10021863m.g,
Thhalv10021887m.g, Thhalv10021940m.g, Thhalv10022079m.g, Thhalv10022104m.g, Thhalv10022167m.g, Thhalv10022181m.g, Thhalv10022191m.g, Thhalv10022201m.g, Thhalv10022264m.g, Thhalv10022288m.g, Thhalv10022350m.g, Thhalv10022439m.g, Thhalv10022464m.g, Thhalv10022520m.g, Thhalv10022553m.g, Thhalv10022645m.g, Thhalv10022683m.g, Thhalv10022712m.g, Thhalv10022749m.g, Thhalv10022795m.g, Thhalv10022871m.g, Thhalv10023125m.g, Thhalv10023215m.g, Thhalv10023220m.g, Thhalv10023290m.g,
Thhalv10023291m.g, Thhalv10023327m.g, Thhalv10023369m.g, Thhalv10023385m.g, Thhalv10023435m.g, Thhalv10023456m.g, Thhalv10023525m.g, Thhalv10023539m.g, Thhalv10023606m.g, Thhalv10023661m.g, Thhalv10023706m.g, Thhalv10023768m.g, Thhalv10023776m.g, Thhalv10023946m.g, Thhalv10023975m.g, Thhalv10023999m.g, Thhalv10024004m.g, Thhalv10024199m.g, Thhalv10024235m.g, Thhalv10024246m.g, Thhalv10024255m.g, Thhalv10024335m.g, Thhalv10024372m.g, Thhalv10024385m.g, Thhalv10024394m.g,
Thhalv10024421m.g, Thhalv10024452m.g, Thhalv10024457m.g, Thhalv10024471m.g, Thhalv10024474m.g, Thhalv10024490m.g, Thhalv10024539m.g, Thhalv10024580m.g, Thhalv10024585m.g, Thhalv10024628m.g, Thhalv10024636m.g, Thhalv10024709m.g, Thhalv10024726m.g, Thhalv10024727m.g, Thhalv10024738m.g, Thhalv10024808m.g, Thhalv10024831m.g, Thhalv10024966m.g, Thhalv10024986m.g, Thhalv10024997m.g, Thhalv10025027m.g, Thhalv10025096m.g, Thhalv10025112m.g, Thhalv10025164m.g, Thhalv10025214m.g,
Thhalv10025217m.g, Thhalv10025271m.g, Thhalv10025272m.g, Thhalv10025344m.g, Thhalv10025345m.g, Thhalv10025350m.g, Thhalv10025386m.g, Thhalv10025403m.g, Thhalv10025433m.g, Thhalv10025479m.g, Thhalv10025480m.g, Thhalv10025541m.g, Thhalv10025588m.g, Thhalv10025610m.g, Thhalv10025624m.g, Thhalv10025629m.g, Thhalv10025644m.g, Thhalv10025686m.g, Thhalv10025694m.g, Thhalv10025757m.g, Thhalv10025851m.g, Thhalv10025872m.g, Thhalv10025908m.g, Thhalv10025946m.g, Thhalv10026039m.g,
Thhalv10026066m.g, Thhalv10026095m.g, Thhalv10026097m.g, Thhalv10026108m.g, Thhalv10026206m.g, Thhalv10026220m.g, Thhalv10026280m.g, Thhalv10026317m.g, Thhalv10026347m.g, Thhalv10026366m.g, Thhalv10026394m.g, Thhalv10026461m.g, Thhalv10026475m.g, Thhalv10026522m.g, Thhalv10026538m.g, Thhalv10026549m.g, Thhalv10026573m.g, Thhalv10026627m.g, Thhalv10026630m.g, Thhalv10026643m.g, Thhalv10026733m.g, Thhalv10026770m.g, Thhalv10026899m.g, Thhalv10026934m.g, Thhalv10027016m.g,
Thhalv10027059m.g, Thhalv10027129m.g, Thhalv10027183m.g, Thhalv10027187m.g, Thhalv10027199m.g, Thhalv10027236m.g, Thhalv10027252m.g, Thhalv10027296m.g, Thhalv10027503m.g, Thhalv10027646m.g, Thhalv10027657m.g, Thhalv10027797m.g, Thhalv10027858m.g, Thhalv10027905m.g, Thhalv10027943m.g, Thhalv10028294m.g, Thhalv10028368m.g, Thhalv10028392m.g, Thhalv10028404m.g, Thhalv10028407m.g, Thhalv10028417m.g, Thhalv10028510m.g, Thhalv10028524m.g, Thhalv10028537m.g, Thhalv10028601m.g,
Thhalv10028671m.g, Thhalv10028678m.g, Thhalv10028704m.g, Thhalv10028762m.g, Thhalv10028768m.g, Thhalv10028818m.g, Thhalv10028857m.g, Thhalv10028924m.g, Thhalv10028974m.g, Thhalv10028986m.g, Thhalv10029033m.g, Thhalv10029062m.g, Thhalv10029102m.g, Thhalv10029164m.g, Thhalv10029239m.g, Thhalv10029407m.g

Regulon: Thhalv10023174m.g targets
